Glycerol degradation via glycerol kinase pathway in Leisingera methylohalidivorans DSM 14336

Class: Polyol metabolism. Proteins placed by automatic annotation (unreviewed entries).

Sub-pathway: sn-glycerol 3-phosphate from glycerol
Step 1 of 1: glycerol kinase (EC 2.7.1.30). Genes: glpK (METH_18970, V9VXI8)
  glycerol + ATP = sn-glycerol 3-phosphate + ADP + H(+) [RHEA:21644]
